Organism: Hymenobacter lapidarius. Proteins placed by automatic annotation (unreviewed entries).

Member: thymidylate synthase (EC 2.1.1.45). Genes: thyA (BEN47_01995, A0A1G1T2N9)
  dUMP + (6R)-5,10-methylene-5,6,7,8-tetrahydrofolate = 7,8-dihydrofolate + dTMP [RHEA:12104]

Pathway: dTTP biosynthesis (pyrimidine metabolism) in Hymenobacter lapidarius.
